Pyruvate metabolism - Woronichinia naegeliana
KEGG pathway wna00620
Organism: Woronichinia naegeliana (Prokaryotes > Bacteria > Cyanobacteriota > Woronichinia)
Projected from a reference pathway through KEGG orthologs, so not all of it need apply to this organism.
Class: Metabolism > Carbohydrate metabolism

## Pyruvate oxidation, pyruvate => acetyl-CoA (module M00307, complete in this genome)
(1) Pyruvate + Thiamin diphosphate => 2-(alpha-Hydroxyethyl)thiamine diphosphate. Pyruvate + Thiamin diphosphate <=> 2-(alpha-Hydroxyethyl)thiamine diphosphate + CO2 (R00014, EC 1.2.4.1). Catalysed by pyruvate dehydrogenase E1 component subunit alpha: pdhA (KA717_16180); pyruvate dehydrogenase E1 component subunit beta: KA717_30310.
(2) 2-(alpha-Hydroxyethyl)thiamine diphosphate + Enzyme N6-(lipoyl)lysine <=> [Dihydrolipoyllysine-residue acetyltransferase] S-acetyldihydrolipoyllysine + Thiamin diphosphate (R03270, EC 1.2.4.1). Catalysed by pyruvate dehydrogenase E1 component subunit alpha: pdhA; pyruvate dehydrogenase E1 component subunit beta: KA717_30310.
(3) [Dihydrolipoyllysine-residue acetyltransferase] S-acetyldihydrolipoyllysine <=> Acetyl-CoA + Enzyme N6-(dihydrolipoyl)lysine. Acetyl-CoA + Enzyme N6-(dihydrolipoyl)lysine <=> CoA + [Dihydrolipoyllysine-residue acetyltransferase] S-acetyldihydrolipoyllysine (R02569, EC 2.3.1.12). Catalysed by pyruvate dehydrogenase E2 component (dihydrolipoyllysine-residue acetyltransferase): KA717_33525.
* Alternative to steps 1-3: Pyruvate => Acetyl-CoA. Pyruvate + CoA + NAD+ <=> Acetyl-CoA + CO2 + NADH + H+ (R00209, EC 1.2.1.104). Catalysed by pyruvate dehydrogenase E1 component subunit alpha: pdhA; pyruvate dehydrogenase E1 component subunit beta: KA717_30310; dihydrolipoyl dehydrogenase: lpdA (KA717_01605); pyruvate dehydrogenase E2 component (dihydrolipoyllysine-residue acetyltransferase): KA717_33525. Alternatively: 2 Reduced ferredoxin + Acetyl-CoA + CO2 + 2 H+ <=> 2 Oxidized ferredoxin + Pyruvate + CoA (R01196, EC 1.2.7.1). Catalysed by pyruvate-ferredoxin/flavodoxin oxidoreductase: nifJ (KA717_12180). Alternatively: Pyruvate + CoA + Oxidized flavodoxin <=> Acetyl-CoA + CO2 + Reduced flavodoxin (R10866, EC 1.2.8.1). Catalysed by pyruvate-ferredoxin/flavodoxin oxidoreductase: nifJ.
(4) Enzyme N6-(dihydrolipoyl)lysine <=> Enzyme N6-(lipoyl)lysine. Enzyme N6-(dihydrolipoyl)lysine + NAD+ <=> Enzyme N6-(lipoyl)lysine + NADH + H+ (R07618, EC 1.8.1.4). Catalysed by dihydrolipoyl dehydrogenase: lpdA.

## CAM (Crassulacean acid metabolism), dark (module M00168, complete in this genome)
(1) Phosphoenolpyruvate + CO2 => Oxaloacetate. Orthophosphate + Oxaloacetate <=> H2O + Phosphoenolpyruvate + CO2 (R00345, EC 4.1.1.31). Catalysed by phosphoenolpyruvate carboxylase: ppc (KA717_34190).
(2) Oxaloacetate <=> (S)-Malate. (S)-Malate + NAD+ <=> Oxaloacetate + NADH + H+ (R00342, EC 1.1.1.37). Catalysed by malate dehydrogenase: mdh (KA717_18995).

## Further reactions
* Acetyl phosphate <=> Acetate. ATP + Acetate <=> ADP + Acetyl phosphate (R00315, EC 2.7.2.1). Catalysed by acetate kinase: KA717_35355.
* Pyruvate <=> Phosphoenolpyruvate. ATP + Pyruvate + H2O <=> AMP + Phosphoenolpyruvate + Orthophosphate (R00199, EC 2.7.9.2). Catalysed by pyruvate, water dikinase: ppsA (KA717_17880).
* Phosphoenolpyruvate => Pyruvate. ATP + Pyruvate <=> ADP + Phosphoenolpyruvate (R00200, EC 2.7.1.40). Catalysed by pyruvate kinase: pyk (KA717_14850), pyk (KA717_38620).
* Acetate <=> Acetyl adenylate. ATP + Acetate <=> Diphosphate + Acetyl adenylate (R00316, EC 6.2.1.1). Catalysed by acetyl-CoA synthetase: acs (KA717_07255).
* Acetyl adenylate <=> Acetyl-CoA. Acetyl adenylate + CoA <=> AMP + Acetyl-CoA (R00236, EC 6.2.1.1). Catalysed by acetyl-CoA synthetase: acs.
* Acetyl-CoA => Acetoacetyl-CoA. 2 Acetyl-CoA <=> CoA + Acetoacetyl-CoA (R00238, EC 2.3.1.9). Catalysed by acetyl-CoA C-acetyltransferase: KA717_30020.
* (S)-Malate <=> Pyruvate. (S)-Malate + NAD+ <=> Pyruvate + CO2 + NADH + H+ (R00214, EC 1.1.1.38). Catalysed by malate dehydrogenase (oxaloacetate-decarboxylating): KA717_15135.
* Acetyl-CoA => Malonyl-CoA. ATP + Acetyl-CoA + HCO3- <=> ADP + Orthophosphate + Malonyl-CoA (R00742, EC 6.4.1.2). Catalysed by acetyl-CoA carboxylase, biotin carboxylase subunit: accC (KA717_34650); acetyl-CoA carboxylase carboxyl transferase subunit alpha: accA (KA717_00395); acetyl-CoA carboxylase carboxyl transferase subunit beta: accD (KA717_00640); acetyl-CoA carboxylase biotin carboxyl carrier protein: accB (KA717_02520).
* Acetyl-CoA => alpha-Isopropylmalate. alpha-Isopropylmalate + CoA <=> Acetyl-CoA + 3-Methyl-2-oxobutanoic acid + H2O (R01213, EC 2.3.3.13). Catalysed by 2-isopropylmalate synthase: KA717_17390, cimA (KA717_24765).
* (R)-Lactate <=> Pyruvate. (R)-Lactate + NAD+ <=> Pyruvate + NADH + H+ (R00704, EC 1.1.1.28). Catalysed by D-lactate dehydrogenase: KA717_18060.
* Phosphoenolpyruvate => Pyruvate. Nucleoside triphosphate + Pyruvate <=> NDP + Phosphoenolpyruvate (R02320, EC 2.7.1.40). Catalysed by pyruvate kinase: pyk.
* (S)-Malate <=> Fumarate. (S)-Malate <=> Fumarate + H2O (R01082, EC 4.2.1.2). Catalysed by fumarate hydratase, class II: fumC (KA717_30025).
* Ethanol <=> Acetaldehyde. Ethanol + NADP+ <=> Acetaldehyde + NADPH + H+ (R00746, EC 1.1.1.2). Catalysed by alcohol/geraniol dehydrogenase (NADP+): KA717_13265.
* Acetaldehyde <=> Acetyl-CoA. Acetaldehyde + CoA + NAD+ <=> Acetyl-CoA + NADH + H+ (R00228, EC 1.2.1.10). Catalysed by acetaldehyde dehydrogenase / alcohol dehydrogenase: adhE (KA717_14400).
* Acetaldehyde <=> Acetate. Acetaldehyde + NAD+ + H2O <=> Acetate + NADH + H+ (R00710, EC 1.2.1.3). Catalysed by aldehyde dehydrogenase (NAD+): KA717_13960.
* Ethanol <=> Acetaldehyde. Ethanol + NAD+ <=> Acetaldehyde + NADH + H+ (R00754, EC 1.1.1.1). Catalysed by S-(hydroxymethyl)glutathione dehydrogenase / alcohol dehydrogenase: KA717_35420; acetaldehyde dehydrogenase / alcohol dehydrogenase: adhE.
* (R)-S-Lactoylglutathione => (R)-Lactate. (R)-S-Lactoylglutathione + H2O <=> Glutathione + (R)-Lactate (R01736, EC 3.1.2.6). Catalysed by hydroxyacylglutathione hydrolase: gloB (KA717_05190).
* (R)-S-Lactoylglutathione <=> Methylglyoxal. (R)-S-Lactoylglutathione <=> Glutathione + Methylglyoxal (R02530, EC 4.4.1.5). Catalysed by lactoylglutathione lyase: gloA (KA717_30770).

## Compounds on the reference map, across all species
Pyruvate; Acetyl-CoA; Acetate; Oxaloacetate; Succinate; Formate; Thiamin diphosphate; Phosphoenolpyruvate; Malonyl-CoA; Acetaldehyde; Fumarate; (S)-Malate; (S)-Lactate; Acetyl phosphate; (R)-Lactate; Acetoacetyl-CoA; (S)-Lactaldehyde; Ethanol; Methylglyoxal; (R)-Lactaldehyde; (R)-2-Hydroxybutane-1,2,4-tricarboxylate; (R)-2-Ethylmalate; alpha-Isopropylmalate; Acetylenedicarboxylate; (R)-S-Lactoylglutathione; 2-Hydroxyethylenedicarboxylate; 2-(alpha-Hydroxyethyl)thiamine diphosphate; Acetyl adenylate; 2-Propylmalate; Enzyme N6-(lipoyl)lysine; Enzyme N6-(dihydrolipoyl)lysine; [Dihydrolipoyllysine-residue acetyltransferase] S-acetyldihydrolipoyllysine

## Modules complete in this genome
* CAM (Crassulacean acid metabolism), dark (M00168)
* Pyruvate oxidation, pyruvate => acetyl-CoA (M00307)

## Related pathways
* Glycolysis / Gluconeogenesis; Citrate cycle (TCA cycle); Fatty acid biosynthesis; Alanine, aspartate and glutamate metabolism; Glycine, serine and threonine metabolism; Valine, leucine and isoleucine biosynthesis; Lysine biosynthesis; Glyoxylate and dicarboxylate metabolism; Propanoate metabolism; Butanoate metabolism; Nicotinate and nicotinamide metabolism; Biosynthesis of enediyne antibiotics
